A KEGG organism pathway
Organism: Streptomyces antimycoticus (Prokaryotes > Bacteria > Actinomycetota > Streptomyces)
Projected from a reference pathway through KEGG orthologs, so not all of it need apply to this organism.
Only part of this genome's gene assignments is listed here.

Reaction sequence 1 (genes listed for only part of it)
(1) GTP => Formamidopyrimidine nucleoside triphosphate. GTP + H2O <=> Formamidopyrimidine nucleoside triphosphate (R00428, EC 3.5.4.16). Catalysed by GTP cyclohydrolase IA: folE (QR300_23485).
(2) Formamidopyrimidine nucleoside triphosphate => 2,5-Diaminopyrimidine nucleoside triphosphate. Formamidopyrimidine nucleoside triphosphate + H2O <=> 2,5-Diaminopyrimidine nucleoside triphosphate + Formate (R05046, EC 3.5.4.16). Catalysed by GTP cyclohydrolase IA: folE.
(3) 2,5-Diaminopyrimidine nucleoside triphosphate <=> 2,5-Diamino-6-(5'-triphosphoryl-3',4'-trihydroxy-2'-oxopentyl)-amino-4-oxopyrimidine (R05048, EC 3.5.4.16). Catalysed by GTP cyclohydrolase IA: folE.
(4) 2,5-Diamino-6-(5'-triphosphoryl-3',4'-trihydroxy-2'-oxopentyl)-amino-4-oxopyrimidine => 7,8-Dihydroneopterin 3'-triphosphate. 7,8-Dihydroneopterin 3'-triphosphate + H2O <=> 2,5-Diamino-6-(5'-triphosphoryl-3',4'-trihydroxy-2'-oxopentyl)-amino-4-oxopyrimidine (R04639, EC 3.5.4.16). Catalysed by GTP cyclohydrolase IA: folE.
(5) 7,8-Dihydroneopterin 3'-triphosphate => Dihydroneopterin phosphate. Reaction R04638.
(6) Dihydroneopterin phosphate => 7,8-Dihydroneopterin. Reaction R04621.
- Alternative to steps 5-6: 7,8-Dihydroneopterin 3'-triphosphate => 7,8-Dihydroneopterin. 7,8-Dihydroneopterin 3'-triphosphate + 3 H2O <=> 7,8-Dihydroneopterin + 3 Orthophosphate (R04620, EC 3.1.3.1). Catalysed by alkaline phosphatase D: QR300_06995, QR300_30545, QR300_31565.
(7) 7,8-Dihydroneopterin => 6-(Hydroxymethyl)-7,8-dihydropterin. 7,8-Dihydroneopterin <=> Glycolaldehyde + 6-(Hydroxymethyl)-7,8-dihydropterin (R03504, EC 4.1.2.25). Catalysed by 7,8-dihydroneopterin aldolase/epimerase/oxygenase: folB (QR300_23500).
(8) 6-(Hydroxymethyl)-7,8-dihydropterin => 6-Hydroxymethyl-7,8-dihydropterin diphosphate. ATP + 6-(Hydroxymethyl)-7,8-dihydropterin <=> AMP + 6-Hydroxymethyl-7,8-dihydropterin diphosphate (R03503, EC 2.7.6.3). Catalysed by 2-amino-4-hydroxy-6-hydroxymethyldihydropteridine diphosphokinase: folK (QR300_23495).
(9) From the product of step 7: 6-(Hydroxymethyl)-7,8-dihydropterin => Dihydropteroate. 6-(Hydroxymethyl)-7,8-dihydropterin + 4-Aminobenzoate <=> Dihydropteroate + H2O (R03066, EC 2.5.1.15). Catalysed by dihydropteroate synthase: folP (QR300_16190), folP (QR300_23510).
(10) From the product of step 8: 6-Hydroxymethyl-7,8-dihydropterin diphosphate => Dihydropteroate. 6-Hydroxymethyl-7,8-dihydropterin diphosphate + 4-Aminobenzoate <=> Diphosphate + Dihydropteroate (R03067, EC 2.5.1.15). Catalysed by dihydropteroate synthase: folP.
(11) Dihydropteroate => Dihydrofolate. ATP + Dihydropteroate + L-Glutamate <=> ADP + Orthophosphate + Dihydrofolate (R02237, EC 6.3.2.12, 6.3.2.17). Catalysed by dihydrofolate synthase / folylpolyglutamate synthase: QR300_28320.
(12) Dihydrofolate <=> Tetrahydrofolate. Reaction R00936 or R00939.

Reaction sequence 2 (genes listed for only part of it)
(1) GTP => (8S)-3',8-Cyclo-7,8-dihydroguanosine 5'-triphosphate. GTP + S-Adenosyl-L-methionine + Reduced acceptor <=> (8S)-3',8-Cyclo-7,8-dihydroguanosine 5'-triphosphate + 5'-Deoxyadenosine + L-Methionine + Acceptor (R09394, EC 4.1.99.22). Catalysed by GTP 3',8-cyclase: moaA (QR300_32740).
(2) (8S)-3',8-Cyclo-7,8-dihydroguanosine 5'-triphosphate => Precursor Z. (8S)-3',8-Cyclo-7,8-dihydroguanosine 5'-triphosphate + H2O <=> Precursor Z + Diphosphate (R11372, EC 4.6.1.17). Catalysed by cyclic pyranopterin monophosphate synthase: moaC (QR300_17795).
(3) Precursor Z => Molybdopterin. Precursor Z + 2 Thiocarboxy-[sulfur-carrier protein] <=> Molybdopterin + 2 Sulfur-carrier protein (R09395, EC 2.8.1.12). Catalysed by molybdopterin synthase catalytic subunit: QR300_15890.
(4) Molybdopterin => Adenylated molybdopterin. Reaction R09726.
(5) Adenylated molybdopterin => Molybdoenzyme molybdenum cofactor. Adenylated molybdopterin + Molybdate <=> Molybdoenzyme molybdenum cofactor + AMP + H2O (R09735, EC 2.10.1.1). Catalysed by molybdopterin molybdotransferase: QR300_17800, QR300_21645.

Further reactions
- GTP => 2,5-Diamino-6-(5-phospho-D-ribosylamino)pyrimidin-4(3H)-one. GTP + 4 H2O <=> Formate + 2,5-Diamino-6-(5-phospho-D-ribosylamino)pyrimidin-4(3H)-one + 2 Orthophosphate (R00425, EC 3.5.4.25). Catalysed by GTP cyclohydrolase II: ribA (QR300_33740); 3,4-dihydroxy 2-butanone 4-phosphate synthase / GTP cyclohydrolase II: ribA (QR300_33740), QR300_08360.
- 7,8-Dihydroneopterin => 7,8-Dihydroxanthopterin. 7,8-Dihydroneopterin + Oxygen <=> 7,8-Dihydroxanthopterin + Formate + Glycolaldehyde (R11037, EC 1.13.11.81). Catalysed by 7,8-dihydroneopterin aldolase/epimerase/oxygenase: folB.
- 7,8-Dihydroneopterin <=> 7,8-Dihydromonapterin (R11073, EC 5.1.99.8). Catalysed by 7,8-dihydroneopterin aldolase/epimerase/oxygenase: folB.
- Tetrahydrofolate <=> THF-L-glutamate. ATP + Tetrahydrofolate + L-Glutamate <=> ADP + Orthophosphate + THF-L-glutamate (R00942, EC 6.3.2.17). Catalysed by dihydrofolate synthase / folylpolyglutamate synthase: QR300_28320.
- 4a-Hydroxytetrahydrobiopterin => Dihydrobiopterin. 4a-Hydroxytetrahydrobiopterin <=> Dihydrobiopterin + H2O (R04734, EC 4.2.1.96). Catalysed by 4a-hydroxytetrahydrobiopterin dehydratase: QR300_10705.
- Chorismate => 4-Amino-4-deoxychorismate. Chorismate + L-Glutamine <=> 4-Amino-4-deoxychorismate + L-Glutamate (R01716, EC 2.6.1.85). Catalysed by para-aminobenzoate synthetase component II: QR300_21805; para-aminobenzoate synthetase component I: QR300_08870; para-aminobenzoate synthetase: pabB (QR300_04930).
- THF-polyglutamate <=> THF-polyglutamate. ATP + THF-polyglutamate(n) + L-Glutamate <=> ADP + Orthophosphate + THF-polyglutamate(n+1) (R04241, EC 6.3.2.17). Catalysed by dihydrofolate synthase / folylpolyglutamate synthase: QR300_28320.

This pathway is Folate biosynthesis - Streptomyces antimycoticus.
KEGG pathway sant00790
Class: Metabolism > Metabolism of cofactors and vitamins
